Pathway: Biosynthesis of unsaturated fatty acids - Vibrio aestuarianus 08_114_4T3
KEGG pathway vaes01040
Organism: Vibrio aestuarianus 08_114_4T3 (Prokaryotes > Bacteria > other Gammaproteobacteria > Vibrionales)
Projected from a reference pathway through KEGG orthologs, so not all of it need apply to this organism.
Only part of this genome's gene assignments is listed here.
Class: Metabolism > Lipid metabolism

## Reactions
- Palmitoyl-CoA => Hexadecanoic acid. Palmitoyl-CoA + H2O <=> CoA + Hexadecanoic acid (R01274, EC 3.1.2.20). Catalysed by acyl-CoA thioesterase II: tesB (MCL31_12115).
